L-leucine biosynthesis in Bhargavaea ginsengi

Class: Amino-acid biosynthesis. Proteins placed by automatic annotation (unreviewed entries).

Sub-pathway: L-leucine from 3-methyl-2-oxobutanoate
Step 1 of 4: 2-isopropylmalate synthase (EC 2.3.3.13). Genes: leuA (SAMN04488127_1973, A0A1H6Z8E2)
  3-methyl-2-oxobutanoate + acetyl-CoA + H2O = (2S)-2-isopropylmalate + CoA + H(+) [RHEA:21524]
Step 2 of 4: 3-isopropylmalate dehydratase (EC 4.2.1.33). Genes: leuD (SAMN04488127_1970, A0A1H6Z668), leuC (SAMN04488127_1971, A0A1H6ZGZ3)
  (2R,3S)-3-isopropylmalate = (2S)-2-isopropylmalate [RHEA:32287]
Step 3 of 4: 3-isopropylmalate dehydrogenase (EC 1.1.1.85). Genes: leuB (SAMN04488127_1972, A0A1H6ZAC2)
  (2R,3S)-3-isopropylmalate + NAD(+) = 4-methyl-2-oxopentanoate + CO2 + NADH [RHEA:32271]
Step 4 of 4: branched-chain-amino-acid transaminase (EC 2.6.1.42). Genes: SAMN04488127_1080 (A0A1H6WAB0)
  L-isoleucine + 2-oxoglutarate = (S)-3-methyl-2-oxopentanoate + L-glutamate [RHEA:24801]
  L-valine + 2-oxoglutarate = 3-methyl-2-oxobutanoate + L-glutamate [RHEA:24813]
  L-leucine + 2-oxoglutarate = 4-methyl-2-oxopentanoate + L-glutamate [RHEA:18321]
